# beta-Lactam resistance - Serratia inhibens
KEGG pathway sply01501
Organism: Serratia inhibens (Prokaryotes > Bacteria > Enterobacteria > Serratia)
Derived from the reference map by orthology, which does not show that the pathway is active here.
Class: Human Diseases > Drug resistance: antimicrobial

[Interactions and regulation (reference wiring, genes placed by orthology)]
  UDPMurNAc(oyl-L-Ala-D-gamma-Glu-L-Lys-D-Ala-D-Ala) inhibits ampR_1.
  ampR_1 represses expression of ampC_1.
  ompC_1 activates beta-Lactam antibiotics.
  beta-Lactam antibiotics inhibits mrcA, mrdA_1/mrdA_2, ftsI_1/ftsI_2 and the complex of acrB_1/acrF + acrA_1/mexA + tolC_1 group (tolC_1, tolC_3, tdeA_1, oprM_1, oprM_3, tdeA_2).
  beta-Lactam antibiotics indirectly activates Q5A_004950 [ampG] and mppA group (mppA, oppA_1, oppA_2, oppB, oppC, oppD_2, oppF_2).
  mppA group indirectly activates nagZ.
  Q5A_004950 [ampG] indirectly activates nagZ.
  nagZ indirectly inhibits ampR_1.
  ompC_2 activates beta-Lactam antibiotics.
  ampC_1 inhibits beta-Lactam antibiotics.

[Genes]
  nagZ (Q5A_009615): Beta-hexosaminidase [K01207; EC 3.2.1.52]
  ampC_1 (Q5A_011640): beta-lactamase class C [K01467; EC 3.5.2.6]
  acrA_1 (Q5A_005235): membrane fusion protein, multidrug efflux system [K03585]
  mexA (Q5A_012840): membrane fusion protein, multidrug efflux system [K03585]
  ftsI_1 (Q5A_003270): cell division protein FtsI (penicillin-binding protein 3) [K03587; EC 3.4.16.4]
  ftsI_2 (Q5A_012145): cell division protein FtsI (penicillin-binding protein 3) [K03587; EC 3.4.16.4]
  mrcA (Q5A_024005): penicillin-binding protein 1A [K05366; EC 2.4.99.28, 3.4.16.4]
  mrdA_1 (Q5A_005995): penicillin-binding protein 2 [K05515; EC 3.4.16.4]
  mrdA_2 (Q5A_012140): penicillin-binding protein 2 [K05515; EC 3.4.16.4]
  Q5A_004950: MFS transporter, PAT family, beta-lactamase induction signal transducer AmpG [K08218]
  ompC_2 (Q5A_017260): outer membrane pore protein C [K09475]
  ompC_1 (Q5A_008595): outer membrane pore protein F [K09476]
  oppF_2 (Q5A_014055): Oligopeptide transport ATP-binding protein OppF [K10823]
  tolC_1 (Q5A_000445): Outer membrane protein TolC [K12340]
  tolC_3 (Q5A_022280): Outer membrane protein TolC [K12340]
  mppA (Q5A_013670): Periplasmic murein peptide-binding protein [K15580]
  oppA_1 (Q5A_014075): Periplasmic oligopeptide-binding protein [K15580]
  oppA_2 (Q5A_014080): Periplasmic oligopeptide-binding protein [K15580]
  oppB (Q5A_014070): Oligopeptide transport system permease protein OppB [K15581]
  oppC (Q5A_014065): Oligopeptide transport system permease protein OppC [K15582]
  oppD_2 (Q5A_014060): Oligopeptide transport ATP-binding protein OppD [K15583]
  ampR_1 (Q5A_011635): LysR family transcriptional regulator, regulator of gene expression of beta-lactamase [K17850]
  acrB_1 (Q5A_005230): multidrug efflux pump [K18138]
  acrF (Q5A_012835): multidrug efflux pump [K18138]
  tdeA_1 (Q5A_009205): outer membrane protein, multidrug efflux system [K18139]
  oprM_1 (Q5A_012830): Outer membrane protein OprM [K18139]
  oprM_3 (Q5A_019750): outer membrane protein, multidrug efflux system [K18139]
  tdeA_2 (Q5A_020365): outer membrane protein, multidrug efflux system [K18139]
